Serine biosynthesis in Marinicauda algicola RMAR8-3

Genome GCF_017161425.1 (Alphaproteobacteria); 4 of 4 orthologous groups present.

- SerA, Phosphoglycerate dehydrogenase (COG0111; EC 1.1.1.95): JW792_RS16165 (WP_135994776.1, 412 aa)
  (2R)-3-phosphoglycerate + NAD(+) = 3-phosphooxypyruvate + NADH + H(+)
- SerC, Phosphoserine aminotransferase (COG1932; EC 2.6.1.52): JW792_RS10255 (WP_135997251.1, 387 aa)
  (1) O-phospho-L-serine + 2-oxoglutarate = 3-phosphooxypyruvate + L-glutamate. (2) 4-(phosphooxy)-L-threonine + 2-oxoglutarate = (R)-3-hydroxy-2-oxo-4-phosphooxybutanoate + L-glutamate
- SerB, Phosphoserine phosphatase (COG0560; EC 3.1.3.3): JW792_RS10645 (WP_135995865.1, 222 aa)
  (1) O-phospho-L-serine + H2O = L-serine + phosphate. (2) O-phospho-D-serine + H2O = D-serine + phosphate
- GlyA, Glycine/serine hydroxymethyltransferase (COG0112; EC 2.1.2.1): JW792_RS05190 (WP_135996738.1, 434 aa)
  (6R)-5,10-methylene-5,6,7,8-tetrahydrofolate + glycine + H2O = (6S)-5,6,7,8-tetrahydrofolate + L-serine
